Glyoxylate and dicarboxylate metabolism in Aquitalea pelogenes CCM 7557
Subsystem of EMBL GEMs Aquitalea pelogenes CCM 7557, a genome-scale metabolic model of Aquitalea pelogenes CCM 7557. It holds 3 reactions and 4 genes.
The model file names no subsystems; reactions are grouped by the subsystem or pathway that their identifiers have in BiGG, VMH, KEGG or MetaCyc, so a group may be only a fragment of its pathway.

- Glycolate + O2 => Glyoxylate + Hydrogen peroxide in the cytosol. Glycolate oxidase (EC 1.1.3.15), encoded by WP_062788347.1.
- Glyoxylate + H2O + NAD+ => 2 H+ + NADH + Oxalate in the cytosol. Glyoxylate oxidase, encoded by WP_062786516.1 or WP_062788502.1.
- Glyoxylate + L-Serine <=> Glycine + Hydroxypyruvate in the cytosol. Serine-glyoxilate aminotransferase (EC 2.6.1.45), encoded by WP_062790608.1.